Organism: Litoreibacter ascidiaceicola. Proteins placed by automatic annotation (unreviewed entries).

Sub-pathway: XMP from IMP
Step 1 of 1: IMP dehydrogenase (EC 1.1.1.205). Genes: guaB (SAMN05444273_10129, A0A1M4SD47)
  IMP + NAD(+) + H2O = XMP + NADH + H(+) [RHEA:11708]

Pathway: XMP biosynthesis via de novo pathway (purine metabolism) in Litoreibacter ascidiaceicola.
